Metabolic network rhea_BOVIN of Bos taurus (Bovine): one group of reactions.

- glutamate dehydrogenase [NAD(P)(+)]: NADP(+) + L-glutamate + H2O <=> 2-oxoglutarate + NADPH + H(+) + NH4(+) [generic compartment 1]. Genes: GLUD1
- pyridoxal 5'-phosphate synthase: pyridoxal 5'-phosphate + H2O2 <=> pyridoxine 5'-phosphate + O2 [generic compartment 1]. Genes: PNPO
- primary-amine oxidase: 2-phenylacetaldehyde + NH4(+) + H2O2 <=> 2-phenylethylamine + O2 + H2O [generic compartment 1]. Genes: AOC3 or MAOA or MAOB
- pyridoxal 5'-phosphate synthase: pyridoxal 5'-phosphate + NH4(+) + H2O2 <=> pyridoxamine 5'-phosphate + O2 + H2O [generic compartment 1]. Genes: PNPO
- primary-amine oxidase: indole-3-acetaldehyde + NH4(+) + H2O2 <=> O2 + tryptamine + H2O [generic compartment 1]. Genes: MAOA
- primary-amine oxidase: (4-hydroxyphenyl)acetaldehyde + NH4(+) + H2O2 <=> tyramine + O2 + H2O [generic compartment 1]. Genes: MAOA or MAOB
- D-aspartate oxidase: 2-oxoglutarate + NH4(+) + H2O2 <=> D-glutamate + O2 + H2O [generic compartment 1]. Genes: DDO
- monoamine oxidase: (R)-adrenaline + O2 + H2O <=> (R)-3,4-dihydroxymandelaldehyde + methylamine + H2O2 [generic compartment 1]. Genes: MAOA or MAOB
- primary-amine oxidase: formaldehyde + NH4(+) + H2O2 <=> methylamine + O2 + H2O [generic compartment 1]. Genes: AOC3
- primary-amine oxidase: benzylamine + O2 + H2O <=> benzaldehyde + NH4(+) + H2O2 [generic compartment 1]. Genes: AOC3 or MAOB
- glutamate dehydrogenase [NAD(P)(+)]: NADH + 2-oxoglutarate + H(+) + NH4(+) <=> NAD(+) + L-glutamate + H2O [generic compartment 1]. Genes: GLUD1
- protein-lysine 6-oxidase: (S)-2-amino-6-oxohexanoyl-[protein] + NH4(+) + H2O2 <=> L-lysyl-[protein] + O2 + H2O [generic compartment 1]. Genes: LOXL1 or LOXL2 or LOXL4 or LOX
- monoamine oxidase: a primary amine + an aldehyde + H2O2 <=> a secondary aliphatic amine + O2 + H2O [generic compartment 1]. Genes: MAOA or MAOB
- primary-amine oxidase: a primary methyl amine + O2 + H2O <=> an aldehyde + NH4(+) + H2O2 [generic compartment 1]. Genes: MAOA or MAOB or SAO or AOCY_BOVIN
- monoamine oxidase: (R)-3,4-dihydroxymandelaldehyde + NH4(+) + H2O2 <=> (R)-noradrenaline + O2 + H2O [generic compartment 1]. Genes: MAOA or MAOB
- primary-amine oxidase: 3,4-dihydroxyphenylacetaldehyde + NH4(+) + H2O2 <=> dopamine + O2 + H2O [generic compartment 1]. Genes: MAOA or MAOB
- primary-amine oxidase: (5-hydroxyindol-3-yl)acetaldehyde + NH4(+) + H2O2 <=> serotonin + O2 + H2O [generic compartment 1]. Genes: MAOA
- monoamine oxidase: N-acetylputrescine + O2 + H2O <=> 4-acetamidobutanal + NH4(+) + H2O2 [generic compartment 1]. Genes: MAOB
- D-aspartate oxidase: oxaloacetate + NH4(+) + H2O2 <=> O2 + D-aspartate + H2O [generic compartment 1]. Genes: DDO

Group: Oxidoreductases: acting on the CH-NH2 group of donors (EC 1.4)
